Organism: Methylocystis heyeri. Proteins placed by automatic annotation (unreviewed entries).

Member: thymidylate synthase (EC 2.1.1.45). Genes: thyA (H2LOC_016825, A0A6B8KFP0)
  dUMP + (6R)-5,10-methylene-5,6,7,8-tetrahydrofolate = 7,8-dihydrofolate + dTMP [RHEA:12104]

Pathway: dTTP biosynthesis (pyrimidine metabolism) in Methylocystis heyeri.
